One subsystem of Hypericibacter-adhaerens (paromita98/RECONSTRUCTION-OF-GENOME-SCALE-METABOLIC-MODEL), a genome-scale metabolic model of Hypericibacter adhaerens: 29 reactions and 3 genes.

- H2O + NAD => 2 H+ + AMP + Nicotinamide ribonucleotide in the cytosol. NAD+ phosphohydrolase (EC 3.6.1.9, 3.6.1.19), encoded by NZ_CP042582_1_4127398_4126841 or NZ_CP042582_1_5857765_5857316. KEGG R00103; MetaNetX MNXR101861.
- ATP + 2'-Deoxy-5-hydroxymethylcytidine-5'-diphosphate <=> ADP + 2'-Deoxy-5-hydroxymethylcytidine-5'-triphosphate in the cytosol. ATP:2'-deoxy-5-hydroxymethylcytidine-5'-diphosphate phosphotransferase (EC 2.7.4.6), encoded by NZ_CP042582_1_3481555_3481136. KEGG R00139; MetaNetX MNXR106405.
- ATP + UDP <=> ADP + UTP in the cytosol. ATP:UDP phosphotransferase (EC 2.7.4.6), encoded by NZ_CP042582_1_3481555_3481136. KEGG R00156; MetaNetX MNXR101935.
- H2O + UTP => PPi + 2 H+ + UMP in the cytosol. Uridine triphosphate pyrophosphohydrolase (EC 3.6.1.9, 3.6.1.19), encoded by NZ_CP042582_1_4127398_4126841 or NZ_CP042582_1_5857765_5857316. KEGG R00662; MetaNetX MNXR102055.
- H2O + FAD => 2 H+ + AMP + FMN in the cytosol. FAD nucleotidohydrolase (EC 3.6.1.9, 3.6.1.19), encoded by NZ_CP042582_1_4127398_4126841 or NZ_CP042582_1_5857765_5857316. KEGG R00160; MetaNetX MNXR99209.
- H2O + UDP-glucose => 2 H+ + UMP + Glucose-1-phosphate in the cytosol. UDP-glucose glucophosphohydrolase (EC 3.6.1.9, 3.6.1.19), encoded by NZ_CP042582_1_4127398_4126841 or NZ_CP042582_1_5857765_5857316. MetaNetX MNXR105070.
- ATP + GDP <=> ADP + GTP in the cytosol. ATP:GDP phosphotransferase (EC 2.7.4.6), encoded by NZ_CP042582_1_3481555_3481136. KEGG R00330; MetaNetX MNXR96119.
- ATP + NDP <=> ADP + NTP in the cytosol. ATP:nucleoside-diphosphate phosphotransferase (EC 2.7.4.6), encoded by NZ_CP042582_1_3481555_3481136. KEGG R00331; MetaNetX MNXR106478.
- H2O + GTP => PPi + 2 H+ + GMP in the cytosol. GTP diphosphohydrolase (diphosphate-forming) (EC 3.6.1.9, 3.6.1.19), encoded by NZ_CP042582_1_4127398_4126841 or NZ_CP042582_1_5857765_5857316. KEGG R00426; MetaNetX MNXR102052.
- H2O + 3-phosphoadenylylsulfate => 2 H+ + Adenosine 3-5-bisphosphate + Sulfate in the cytosol. 3'-phosphoadenylyl-sulfate sulfohydrolase (EC 3.6.1.9, 3.6.1.19), encoded by NZ_CP042582_1_4127398_4126841 or NZ_CP042582_1_5857765_5857316. KEGG R00507; MetaNetX MNXR102378.
- ATP + CDP <=> ADP + CTP in the cytosol. ATP:CDP phosphotransferase (EC 2.7.4.6), encoded by NZ_CP042582_1_3481555_3481136. KEGG R00570; MetaNetX MNXR101936.
- ATP + IDP <=> ADP + ITP in the cytosol. ATP:IDP phosphotransferase (EC 2.7.4.6), encoded by NZ_CP042582_1_3481555_3481136. KEGG R00722; MetaNetX MNXR101941.
- H2O + ITP => PPi + 2 H+ + IMP in the cytosol. Inosine 5'-triphosphate pyrophosphohydrolase (EC 3.6.1.9, 3.6.1.19), encoded by NZ_CP042582_1_4127398_4126841 or NZ_CP042582_1_5857765_5857316. KEGG R00720; MetaNetX MNXR102056.
- ATP + dADP <=> ADP + dATP in the cytosol. ATP:dADP phosphotransferase (EC 2.7.4.6), encoded by NZ_CP042582_1_3481555_3481136. KEGG R01137; MetaNetX MNXR101940.
- ATP + dGDP <=> ADP + dGTP in the cytosol. ATP:dGDP phosphotransferase (EC 2.7.4.6), encoded by NZ_CP042582_1_3481555_3481136. KEGG R01857; MetaNetX MNXR96118.
- H2O + dGTP => PPi + 2 H+ + dGMP in the cytosol. 2'-Deoxyguanosine 5'-triphosphate diphosphohydrolase (EC 3.6.1.9, 3.6.1.19), encoded by NZ_CP042582_1_4127398_4126841 or NZ_CP042582_1_5857765_5857316. KEGG R01855; MetaNetX MNXR102049.
- H+ + ATP + dTMP <=> ADP + dTDP in the cytosol. ATP:dTMP phosphotransferase (EC 2.7.4.12, 2.7.4.13, 2.7.4.9), no gene assigned. KEGG R02094; MetaNetX MNXR97804.
- ATP + dTDP <=> ADP + TTP in the cytosol. ATP:dTDP phosphotransferase (EC 2.7.4.6), encoded by NZ_CP042582_1_3481555_3481136. KEGG R02093; MetaNetX MNXR101937.
- ATP + dCDP <=> ADP + dCTP in the cytosol. ATP:dCDP phosphotransferase (EC 2.7.4.6), encoded by NZ_CP042582_1_3481555_3481136. KEGG R02326; MetaNetX MNXR101939.
- H2O + XTP => PPi + 2 H+ + XMP in the cytosol. XTP pyrophosphohydrolase (EC 3.6.1.9, 3.6.1.19), encoded by NZ_CP042582_1_4127398_4126841 or NZ_CP042582_1_5857765_5857316. KEGG R02720; MetaNetX MNXR102051.
- H2O + Deamido-NAD => 2 H+ + AMP + Nicotinate ribonucleotide in the cytosol. Deamino-NAD+ nucleotidohydrolase (EC 3.6.1.9, 3.6.1.19), encoded by NZ_CP042582_1_4127398_4126841 or NZ_CP042582_1_5857765_5857316. KEGG R03004; MetaNetX MNXR97624.
- H2O + Dephospho-CoA => 2 H+ + AMP + Phosphopantetheine in the cytosol. Dephospho-CoA nucleotidohydrolase (EC 3.6.1.9, 3.6.1.19), encoded by NZ_CP042582_1_4127398_4126841 or NZ_CP042582_1_5857765_5857316. KEGG R03036; MetaNetX MNXR97763.
- ATP + dIDP <=> ADP + dITP in the cytosol. ATP:dIDP phosphotransferase (EC 2.7.4.6), encoded by NZ_CP042582_1_3481555_3481136. KEGG R03530; MetaNetX MNXR101934.
- H2O + dITP => PPi + 2 H+ + dIMP in the cytosol. 2'-Deoxyinosine-5'-triphosphate pyrophosphohydrolase (EC 3.6.1.9, 3.6.1.19), encoded by NZ_CP042582_1_4127398_4126841 or NZ_CP042582_1_5857765_5857316. KEGG R03531; MetaNetX MNXR102050.
- H2O + Dinucleotide => 2 Mononucleotide in the cytosol. Dinucleotide nucleotidohydrolase (EC 3.6.1.9, 3.6.1.19), encoded by NZ_CP042582_1_4127398_4126841 or NZ_CP042582_1_5857765_5857316. KEGG R00056; MetaNetX MNXR106363.
- H2O + 6-Thioinosine-5'-triphosphate => PPi + H+ + 6-Thioinosine 5'-monophosphate in the cytosol. inosine triphosphate pyrophosphatase (EC 3.6.1.9, 3.6.1.19), encoded by NZ_CP042582_1_4127398_4126841 or NZ_CP042582_1_5857765_5857316. KEGG R08243; MetaNetX MNXR111800.
- H+ + ATP + dUMP <=> ADP + dUDP in the cytosol. ATP:dUMP phosphotransferase (EC 2.7.4.12, 2.7.4.13, 2.7.4.9), no gene assigned. KEGG R02098; MetaNetX MNXR105160.
- ATP + dUDP <=> ADP + dUTP in the cytosol. ATP:dUDP phosphotransferase (EC 2.7.4.6), encoded by NZ_CP042582_1_3481555_3481136. KEGG R02331; MetaNetX MNXR101938.
- H2O + dUTP => PPi + 2 H+ + dUMP in the cytosol. dUTP nucleotidohydrolase (EC 3.6.1.9, 3.6.1.19), encoded by NZ_CP042582_1_4127398_4126841 or NZ_CP042582_1_5857765_5857316. KEGG R02100; MetaNetX MNXR97822.

Subsystem: pyrimidine deoxyribonucleotides de novo biosynthesis II